MapMan bin: Chromatin organisation > post-translational histone modification > histone lysine methylation > histone methylation reader activities
Species: Ceratophyllum demersum
Database: MapMan bin assignment (PLAZA 5.0)
Identifier: 12.3.3.9
Parent bin: Chromatin organisation > post-translational histone modification > histone lysine methylation
Child terms with annotated genes: Chromatin organisation > post-translational histone modification > histone lysine methylation > histone methylation reader activities > histone H3K9 methylation reader (AGDP1) (2); Chromatin organisation > post-translational histone modification > histone lysine methylation > histone methylation reader activities > histone H3K36 methylation reader (EML) (5)

Chromatin organisation > post-translational histone modification > histone lysine methylation > histone methylation reader activities > histone H3K9 methylation reader (AGDP1) (2):
CDE11G0246, CDE05G1744

Chromatin organisation > post-translational histone modification > histone lysine methylation > histone methylation reader activities > histone H3K36 methylation reader (EML) (5):
- CDE04G2356
- CDE06G2572
- CDE07G0504
- CDE07G1860
- CDE10G1275
